# Carbon fixation in photosynthetic organisms - Chlamydia pneumoniae TW-183
KEGG pathway cpt00710
Organism: Chlamydia pneumoniae TW-183 (Prokaryotes > Bacteria > Chlamydiota > Chlamydia)
Derived from the reference map by orthology, which does not show that the pathway is active here.
Class: Metabolism > Energy metabolism

[Reductive pentose phosphate cycle (Calvin cycle) (module M00165, partly present)]
Step 1: CO2 + D-Ribulose 1,5-bisphosphate => 3-Phospho-D-glycerate. Reaction R00024. No gene is listed for this step.
Step 2: 3-Phospho-D-glycerate => 3-Phospho-D-glyceroyl phosphate. ATP + 3-Phospho-D-glycerate <=> ADP + 3-Phospho-D-glyceroyl phosphate (R01512, EC 2.7.2.3). Catalysed by phosphoglycerate kinase: CpB0706.
Step 3: 3-Phospho-D-glyceroyl phosphate => D-Glyceraldehyde 3-phosphate. D-Glyceraldehyde 3-phosphate + Orthophosphate + NAD+ <=> 3-Phospho-D-glyceroyl phosphate + NADH + H+ (R01061, EC 1.2.1.12). Catalysed by glyceraldehyde 3-phosphate dehydrogenase (phosphorylating): CpB0650.
Step 4: D-Glyceraldehyde 3-phosphate <=> Glycerone phosphate (R01015, EC 5.3.1.1). Catalysed by triosephosphate isomerase (TIM): CpB1106.
Step 5: D-Glyceraldehyde 3-phosphate + Glycerone phosphate => D-Fructose 1,6-bisphosphate. D-Fructose 1,6-bisphosphate <=> Glycerone phosphate + D-Glyceraldehyde 3-phosphate (R01068, EC 4.1.2.13). Catalysed by fructose-bisphosphate aldolase, class I: CpB0289.
Step 6: D-Fructose 1,6-bisphosphate => D-Fructose 6-phosphate. Reaction R00762. No gene is listed for this step.
Step 7: D-Fructose 6-phosphate + D-Glyceraldehyde 3-phosphate <=> D-Erythrose 4-phosphate + D-Xylulose 5-phosphate (R01067, EC 2.2.1.1). Catalysed by transketolase: CpB0924.
Step 8: D-Erythrose 4-phosphate + Glycerone phosphate => Sedoheptulose 1,7-bisphosphate. Sedoheptulose 1,7-bisphosphate <=> Glycerone phosphate + D-Erythrose 4-phosphate (R01829, EC 4.1.2.13). Catalysed by fructose-bisphosphate aldolase, class I: CpB0289.
Step 9: From the product of step 7: D-Erythrose 4-phosphate + D-Fructose 6-phosphate => Sedoheptulose 7-phosphate + D-Glyceraldehyde 3-phosphate. Sedoheptulose 7-phosphate + D-Glyceraldehyde 3-phosphate <=> D-Erythrose 4-phosphate + D-Fructose 6-phosphate (R08575, EC 2.2.1.2). Catalysed by transaldolase: CpB0083.
Step 10: From the product of step 8: Sedoheptulose 1,7-bisphosphate => Sedoheptulose 7-phosphate. Reaction R01845. No gene is listed for this step.
Step 11: Sedoheptulose 7-phosphate + D-Glyceraldehyde 3-phosphate <=> D-Ribose 5-phosphate + D-Xylulose 5-phosphate (R01641, EC 2.2.1.1). Catalysed by transketolase: CpB0924.
Step 12: D-Ribose 5-phosphate <=> D-Ribulose 5-phosphate (R01056, EC 5.3.1.6). Catalysed by ribose 5-phosphate isomerase A: CpB0142.
Step 13: From the product of step 11: D-Xylulose 5-phosphate => D-Ribulose 5-phosphate. D-Ribulose 5-phosphate <=> D-Xylulose 5-phosphate (R01529, EC 5.1.3.1). Catalysed by ribulose-phosphate 3-epimerase: CpB0188.
Step 14: D-Ribulose 5-phosphate => D-Ribulose 1,5-bisphosphate. Reaction R01523. No gene is listed for this step.

[Further reactions]
Oxaloacetate => (S)-Malate. (S)-Malate + NAD+ <=> Oxaloacetate + NADH + H+ (R00342, EC 1.1.1.37). Catalysed by malate dehydrogenase: CpB1067.
